Organism: Tamlana carrageenivorans UJ94, genome GCF_002893765.1 (Bacteroidota); 5 of 8 orthologous groups of one pathway present.

- PdxB, 4-phosphoerythronate dehydrogenase (COG1052; EC 1.1.1.290): C1A40_RS15880 (WP_102996756.1, 320 aa)
- dxs, Deoxyxylulose-5-phosphate synthase (COG1154; EC 2.2.1.7): C1A40_RS05860 (WP_102995080.1, 584 aa)
- pdxA, 4-hydroxy-L-threonine phosphate dehydrogenase PdxA (COG1995; EC 1.1.1.262): C1A40_RS06340 (WP_102995162.1, 350 aa)
- pdxJ, Pyridoxine 5'-phosphate synthase PdxJ (COG0854; EC 2.6.99.2): C1A40_RS04780 (WP_102994898.1, 237 aa)
- pdxH, Pyridoxine/pyridoxamine 5'-phosphate oxidase (COG0259; EC 1.4.3.5): C1A40_RS15740 (WP_102996728.1, 215 aa)
Not found in this genome: pdxK (COG2240), SNZ1 (COG0214), SNZ2 (COG0311)

Pathway or system: Pyridoxal phosphate biosynthesis.
